RNA processing > organelle machinery > RNA modification > C-to-U RNA editing > PPR-type RNA editing factor activities > RNA editing factor (DYW2)
Cardamine hirsuta, MapMan bin assignment (PLAZA 5.0)

Identifier: 16.11.3.3.4.18
Parent bin: RNA processing > organelle machinery > RNA modification > C-to-U RNA editing > PPR-type RNA editing factor activities

Genes assigned to this bin (1):
- CARHR106040
